One subsystem of EMBL GEMs Anaerocolumna aminovalerica DSM 1283, a genome-scale metabolic model of Anaerocolumna aminovalerica DSM 1283: 104 reactions and 74 genes.
The model file names no subsystems; reactions are grouped by the subsystem or pathway that their identifiers have in BiGG, VMH, KEGG or MetaCyc, so a group may be only a fragment of its pathway.

1. Acyl-carrier protein synthase, EC 2.7.8.7
   Apoprotein + Coenzyme A → Acyl carrier protein + H+ + Adenosine 3',5'-bisphosphate  (cytosol)
   Genes: WP_091689332.1

2. 4-amino-4-deoxychorismate synthase, EC 2.6.1.85
   Chorismate + L-Glutamine → 4-amino-4-deoxychorismate + L-Glutamate  (cytosol)

3. 4-aminobenzoate synthase, EC 4.1.3.38
   4-amino-4-deoxychorismate → 4-Aminobenzoate + H+ + Pyruvate  (cytosol)
   Genes: WP_091684086.1

4. Dihydropteroate synthase, EC 2.5.1.15
   4-Aminobenzoate + 6-hydroxymethyl-dihydropterin pyrophosphate → Dihydropteroate + Diphosphate  (cytosol)
   Genes: WP_091687099.1

5. Dihydrofolate synthase, EC 6.3.2.17
   ATP + Dihydropteroate + L-Glutamate → ADP + 7,8-Dihydrofolate + H+ + Phosphate  (cytosol)
   Genes: WP_091687097.1

6. Dihydrofolate reductase, EC 1.5.1.3
   7,8-Dihydrofolate + H+ + Nicotinamide adenine dinucleotide phosphate - reduced ⇌ Nicotinamide adenine dinucleotide phosphate + 5,6,7,8-Tetrahydrofolate  (cytosol)
   Genes: WP_091685696.1

7. 1-deoxy-D-xylulose 5-phosphate synthase, EC 2.2.1.7
   Glyceraldehyde 3-phosphate + H+ + Pyruvate → CO2 + 1-deoxy-D-xylulose 5-phosphate  (cytosol)
   Genes: WP_091685996.1

8. 1-deoxy-D-xylulose reductoisomerase, EC 1.1.1.267
   1-deoxy-D-xylulose 5-phosphate + H+ + Nicotinamide adenine dinucleotide phosphate - reduced → 2-C-methyl-D-erythritol 4-phosphate + Nicotinamide adenine dinucleotide phosphate  (cytosol)
   Genes: WP_091688376.1

9. 2-C-methyl-D-erythritol 4-phosphate cytidylyltransferase, EC 2.7.7.60
   2-C-methyl-D-erythritol 4-phosphate + CTP + H+ → 4-(cytidine 5'-diphospho)-2-C-methyl-D-erythritol + Diphosphate  (cytosol)
   Genes: WP_091687661.1

10. 4-(cytidine 5'-diphospho)-2-C-methyl-D-erythritol kinase, EC 2.7.1.148
   4-(cytidine 5'-diphospho)-2-C-methyl-D-erythritol + ATP → 2-phospho-4-(cytidine 5'-diphospho)-2-C-methyl-D-erythritol + ADP + H+  (cytosol)
   Genes: WP_091687327.1

11. 2-C-methyl-D-erythritol 2,4-cyclodiphosphate synthase, EC 4.6.1.12
   2-phospho-4-(cytidine 5'-diphospho)-2-C-methyl-D-erythritol → 2-C-methyl-D-erythritol 2,4-cyclodiphosphate + CMP  (cytosol)
   Genes: WP_091684639.1

12. 2C-methyl-D-erythritol 2,4 cyclodiphosphate dehydratase
   2-C-methyl-D-erythritol 2,4-cyclodiphosphate + Nicotinamide adenine dinucleotide - reduced → 1-hydroxy-2-methyl-2-(E)-butenyl 4-diphosphate + H2O + Nicotinamide adenine dinucleotide  (cytosol)
   Genes: WP_091688372.1 or WP_091688412.1

13. 1-hydroxy-2-methyl-2-(E)-butenyl 4-diphosphate reductase (dmpp), EC 1.17.1.2
   H+ + 1-hydroxy-2-methyl-2-(E)-butenyl 4-diphosphate + Nicotinamide adenine dinucleotide - reduced → Dimethylallyl diphosphate + H2O + Nicotinamide adenine dinucleotide  (cytosol)
   Genes: WP_091684279.1

14. Dimethylallyltranstransferase, EC 2.5.1.1
   Dimethylallyl diphosphate + Isopentenyl diphosphate → Geranyl diphosphate + Diphosphate  (cytosol)
   Genes: WP_091685997.1

15. Geranyltranstransferase, EC 2.5.1.10
   Geranyl diphosphate + Isopentenyl diphosphate → Farnesyl diphosphate + Diphosphate  (cytosol)
   Genes: WP_091685997.1 or WP_091689420.1

16. Heme O synthase, EC 2.5.1.-
   Farnesyl diphosphate + H2O + Protoheme → Heme O + Diphosphate  (cytosol)

17. Octaprenyl pyrophosphate synthase, EC 2.5.1.90
   Farnesyl diphosphate + 5 Isopentenyl diphosphate → All-trans-Octaprenyl diphosphate + 5 Diphosphate  (cytosol)

18. 1,4-dihydroxy-2-naphthoate octaprenyltransferase
   1,4-Dihydroxy-2-naphthoate + All-trans-Octaprenyl diphosphate → 2-Demethylmenaquinone 8 + CO2 + H+ + Diphosphate  (cytosol)

19. S-adenosylmethione:2-demethylmenaquinone methyltransferase
   2-Demethylmenaquinone 8 + S-Adenosyl-L-methionine → S-Adenosyl-L-homocysteine + H+ + Menaquinone 8  (cytosol)
   Genes: WP_091685856.1 or WP_091685868.1

20. Undecaprenyl diphosphate synthase, EC 2.5.1, 2.5.1.31, 2.5.1.
   Farnesyl diphosphate + 8 Isopentenyl diphosphate → 8 Diphosphate + Undecaprenyl diphosphate  (cytosol)
   Genes: WP_091688429.1 or WP_091689420.1

21. 1-hydroxy-2-methyl-2-(E)-butenyl 4-diphosphate reductase (ipdp), EC 1.17.1.2
   H+ + 1-hydroxy-2-methyl-2-(E)-butenyl 4-diphosphate + Nicotinamide adenine dinucleotide - reduced → H2O + Isopentenyl diphosphate + Nicotinamide adenine dinucleotide  (cytosol)
   Genes: WP_091684279.1

22. Pyridoxine 5'-phosphate synthase
   1-deoxy-D-xylulose 5-phosphate + Nicotinamide adenine dinucleotide + O-Phospho-4-hydroxy-L-threonine → CO2 + H+ + 2 H2O + Nicotinamide adenine dinucleotide - reduced + Pyridoxine 5'-phosphate + Phosphate  (cytosol)
   Genes: WP_091685548.1

23. Pyridoxine 5'-phosphate oxidase, EC 1.4.3.5
   O2 + Pyridoxine 5'-phosphate → Hydrogen peroxide + Pyridoxal 5'-phosphate  (cytosol)
   Genes: WP_091689134.1

24. D-alanine transaminase
   D-Alanine + Pyridoxal 5'-phosphate → Pyridoxamine 5'-phosphate + Pyruvate  (cytosol)
   Genes: WP_091683851.1

25. Hypothetical enyme, EC 3.1.3.74
   H2O + Pyridoxamine 5'-phosphate → Phosphate + Pyridoxamine  (cytosol)
   Genes: WP_091688193.1

26. Pyridoxamine kinase, EC 2.7.1.35
   ATP + Pyridoxamine → ADP + H+ + Pyridoxamine 5'-phosphate  (cytosol)

27. Pyridoxamine 5'-phosphate oxidase, EC 1.4.3.5
   H2O + O2 + Pyridoxamine 5'-phosphate → Hydrogen peroxide + Ammonium + Pyridoxal 5'-phosphate  (cytosol)
   Genes: WP_091689134.1

28. Alanine transaminase
   L-Alanine + Pyridoxal 5'-phosphate → Pyridoxamine 5'-phosphate + Pyruvate  (cytosol)
   Genes: WP_091683851.1

29. Pyridoxine 5-phosphate phosphatase, EC 3.1.3.74
   H2O + Pyridoxine 5'-phosphate → Phosphate + Pyridoxine  (cytosol)
   Genes: WP_091688193.1

30. Pyridoxine kinase, EC 2.7.1.35
   ATP + Pyridoxine → ADP + H+ + Pyridoxine 5'-phosphate  (cytosol)

31. Thiazole phosphate synthesis
   ATP + L-Cysteine + 1-deoxy-D-xylulose 5-phosphate + L-Tyrosine → 4-Methyl-5-(2-phosphoethyl)-thiazole + L-Alanine + AMP + CO2 + H+ + H2O + Diphosphate + 4-Hydroxy-benzyl alcohol  (cytosol)
   Genes: WP_091684675.1 or (WP_091684609.1 and WP_091686345.1)

32. Thiamine-phosphate diphosphorylase, EC 2.5.1.3
   2-Methyl-4-amino-5-hydroxymethylpyrimidine diphosphate + 4-Methyl-5-(2-phosphoethyl)-thiazole + H+ → Diphosphate + Thiamin monophosphate  (cytosol)

33. Thiamine-phosphate kinase, EC 2.7.4.16
   ATP + Thiamin monophosphate → ADP + Thiamine diphosphate  (cytosol)

34. Glutamyl-tRNA synthetase, EC 6.1.1.24
   ATP + L-Glutamate + TRNA (Glu) → AMP + L-Glutamyl-tRNA(Glu) + Diphosphate  (cytosol)
   Genes: WP_091684827.1

35. Glutamyl-tRNA reductase, EC 1.2.1.70
   L-Glutamyl-tRNA(Glu) + H+ + Nicotinamide adenine dinucleotide phosphate - reduced → L-Glutamate 1-semialdehyde + Nicotinamide adenine dinucleotide phosphate + TRNA (Glu)  (cytosol)
   Genes: WP_091687284.1

36. Glutamate-1-semialdehyde aminotransferase, EC 5.4.3.8
   L-Glutamate 1-semialdehyde ⇌ 5-Amino-4-oxopentanoate  (cytosol)
   Genes: WP_091687288.1

37. Porphobilinogen synthase, EC 4.2.1.24
   2 5-Amino-4-oxopentanoate → H+ + 2 H2O + Porphobilinogen  (cytosol)
   Genes: WP_091687287.1

38. Hydroxymethylbilane synthase, EC 4.3.1.8
   H2O + 4 Porphobilinogen → Hydroxymethylbilane + 4 Ammonium  (cytosol)
   Genes: WP_091687299.1

39. Uroporphyrinogen-III synthase, EC 4.2.1.75
   Hydroxymethylbilane → H2O + Uroporphyrinogen III  (cytosol)
   Genes: WP_091687286.1

40. Uroporphyrinogen methyltransferase, EC 2.1.1.107
   2 S-Adenosyl-L-methionine + Uroporphyrinogen III → 2 S-Adenosyl-L-homocysteine + Dihydrosirohydrochlorin + H+  (cytosol)
   Genes: WP_091687286.1

41. Sirohydrochlorin dehydrogenase (NAD), EC 1.3.1.76
   Dihydrosirohydrochlorin + Nicotinamide adenine dinucleotide → H+ + Nicotinamide adenine dinucleotide - reduced + Sirohydrochlorin  (cytosol)
   Genes: WP_091687285.1

42. Sirohydrochlorin ferrochelatase, EC 4.99.1.4
   Fe2+ + Sirohydrochlorin → 3 H+ + Siroheme  (cytosol)
   Genes: WP_091687285.1

43. Uroporphyrinogen decarboxylase (uroporphyrinogen III), EC 4.1.1.37
   4 H+ + Uroporphyrinogen III → 4 CO2 + Coproporphyrinogen III  (cytosol)

44. Coproporphyrinogen oxidase (O2 required), EC 1.3.3.3
   Coproporphyrinogen III + 2 H+ + O2 → 2 CO2 + 2 H2O + Protoporphyrinogen IX  (cytosol)
   Genes: WP_091684019.1

45. Protoporphyrinogen oxidase (aerobic), EC 1.3.3.4
   1.5 O2 + Protoporphyrinogen IX → 3 H2O + Protoporphyrin  (cytosol)
   Genes: WP_091686792.1 or WP_091687386.1

46. Ferrochelatase, EC 4.99.1.1
   Fe2+ + Protoporphyrin → 2 H+ + Protoheme  (cytosol)

47. Protoporphyrinogen oxidase (anaerobic), EC 1.3.3.4
   3 Fumarate + Protoporphyrinogen IX → Protoporphyrin + 3 Succinate  (cytosol)
   Genes: WP_091686792.1

48. Oxygen Independent coproporphyrinogen-III oxidase, EC 1.3.99.22
   2 S-Adenosyl-L-methionine + Coproporphyrinogen III → 2 CO2 + 2 5'-Deoxyadenosine + 2 L-Methionine + Protoporphyrinogen IX  (cytosol)
   Genes: WP_091688869.1

49. 5'-deoxyadenosine nuclosidase
   5'-Deoxyadenosine + H2O → 5'-deoxyribose + Adenine  (cytosol)

50. O-Phospho-4-hydroxy-L-threonine:2-oxoglutarate aminotransferase, EC 2.6.1.52
   L-Glutamate + 2-Oxo-3-hydroxy-4-phosphobutanoate ⇌ 2-Oxoglutarate + O-Phospho-4-hydroxy-L-threonine  (cytosol)
   Genes: WP_091684374.1

51. 4-Hydroxy-L-threonine synthase, EC 4.2.3.1
   H2O + O-Phospho-4-hydroxy-L-threonine → 4-Hydroxy-L-threonine + Phosphate  (cytosol)
   Genes: WP_091685607.1

52. 4-Hydroxy-L-threonine kinase, EC 2.7.1
   4-Hydroxy-L-threonine + ATP → ADP + H+ + O-Phospho-4-hydroxy-L-threonine  (cytosol)

53. 4-amino-2-methyl-5-phosphomethylpyrimidine synthetase
   5-amino-1-(5-phospho-D-ribosyl)imidazole + H2O → 4-Amino-2-methyl-5-phosphomethylpyrimidine + 2 Formate + 4 H+  (cytosol)

54. Phosphomethylpyrimidine kinase, EC 2.7.4.7
   4-Amino-2-methyl-5-phosphomethylpyrimidine + ATP → 2-Methyl-4-amino-5-hydroxymethylpyrimidine diphosphate + ADP  (cytosol)

55. 2-Methyl-4-amino-5-hydroxymethylpyrimidine diphosphatase
   2-Methyl-4-amino-5-hydroxymethylpyrimidine diphosphate + H2O → 4-Amino-2-methyl-5-phosphomethylpyrimidine + H+ + Phosphate  (cytosol)
   Genes: WP_091684954.1

56. Aspartate 1-decarboxylase, EC 4.1.1.15
   L-Aspartate + H+ → Beta-Alanine + CO2  (cytosol)
   Genes: WP_091685299.1

57. Pantothenate synthase, EC 6.3.2.1
   Beta-Alanine + ATP + (R)-Pantoate → AMP + H+ + (R)-Pantothenate + Diphosphate  (cytosol)

58. Pantothenate kinase, EC 2.7.1.33
   ATP + (R)-Pantothenate → D-4'-Phosphopantothenate + ADP + H+  (cytosol)
   Genes: WP_091686536.1 or WP_091687394.1

59. Biotin synthase, EC 2.8.1.6
   Dethiobiotin + 2 Sulfur ⇌ Biotin + Hydrogen sulfide  (cytosol)
   Genes: WP_091684676.1

60. Cyclic pyranopterin monophosphate synthase, EC 4.1.99.18
   GTP + H2O → Cyclic pyranopterin monophosphate + Diphosphate  (cytosol)
   Genes: WP_091688050.1 and WP_091688052.1

61. Molybdopterin synthase
   Cyclic pyranopterin monophosphate + Cu2+ + 2 MoaD Protein with thiocarboxylate → 5 H+ + 2 MoaD Protein with carboxylate + Molybdopterin  (cytosol)

62. Molybdopterin synthase sulfurylase
   ATP + H+ + MoaD Protein with carboxylate → MoaD Protein with bound AMP + Diphosphate  (cytosol)

63. MoaD sulfuration (nadh, assumed)
   IscS with bound sulfur + MoaD Protein with bound AMP + Nicotinamide adenine dinucleotide - reduced → AMP + IscS sulfur acceptor protein + MoaD Protein with thiocarboxylate + Nicotinamide adenine dinucleotide  (cytosol)

64. ISC Cysteine desulfuration
   L-Cysteine + IscS sulfur acceptor protein → L-Alanine + IscS with bound sulfur  (cytosol)
   Genes: WP_091684495.1 or WP_091686296.1 or WP_091689150.1

65. ISC [2Fe-2S] regeneration
   [2Fe-1S] desulfurated iron-sulfur cluster + IscS with bound sulfur + IscU scaffold protein → 4 H+ + IscS sulfur acceptor protein + IscU with bound [2Fe-2S] cluster  (cytosol)
   Genes: (WP_091684495.1 and WP_091686295.1) or (WP_091686295.1 and WP_091686296.1) or (WP_091686295.1 and WP_091689150.1)

66. ISC [2Fe-2S] Synthesis II
   Flavin adenine dinucleotide reduced + 2 Fe2+ + 2 IscS with bound sulfur + IscU with bound [2Fe-2S] cluster → Flavin adenine dinucleotide oxidized + 6 H+ + 2 IscS sulfur acceptor protein + IscU with two bound [2Fe-2S] clusters  (cytosol)
   Genes: (WP_091686295.1 and WP_091686296.1) or (WP_091686295.1 and WP_091689150.1)

67. ISC [4Fe-4S] Reduction
   Flavin adenine dinucleotide reduced + 2 H+ + IscU with two bound [2Fe-2S] clusters → Flavin adenine dinucleotide oxidized + IscU with bound [4Fe-4S] cluster  (cytosol)
   Genes: WP_091686295.1 or (WP_091686295.1 and WP_091686296.1) or (WP_091686295.1 and WP_091689150.1)

68. ISC [4Fe-4S] Transfer
   4 H+ + IscU with bound [4Fe-4S] cluster → [4Fe-4S] iron-sulfur cluster + IscU scaffold protein  (cytosol)
   Genes: (WP_091686295.1 and WP_091686296.1) or (WP_091686295.1 and WP_091689150.1)

69. Iron-sulfur cluster damage (peroxide, spontaneous)
   2 [4Fe-4S] iron-sulfur cluster + 2 H+ + Hydrogen peroxide → 2 [3Fe-4S] damaged iron-sulfur cluster + 2 Fe3+ + 2 H2O  (cytosol)
   Genes: none (spontaneous)

70. Iron-sulfur cluster repair
   [3Fe-4S] damaged iron-sulfur cluster + Fe2+ → [4Fe-4S] iron-sulfur cluster  (cytosol)
   Genes: WP_091684663.1

71. Lipoate synthase
   [4Fe-4S] iron-sulfur cluster + 2 S-Adenosyl-L-methionine + H+ + Nicotinamide adenine dinucleotide + Octanoate (protein bound) → [2Fe-2S] iron-sulfur cluster + 2 5'-Deoxyadenosine + 2 Fe2+ + Lipoate (protein bound) + 2 L-Methionine + Nicotinamide adenine dinucleotide - reduced  (cytosol)

72. Biotin synthase
   [2Fe-2S] iron-sulfur cluster + S-Adenosyl-L-methionine + Dethiobiotin → [2Fe-1S] desulfurated iron-sulfur cluster + Biotin + 5'-Deoxyadenosine + H+ + L-Methionine  (cytosol)

73. ISC [2Fe-2S] Transfer
   4 H+ + IscU with bound [2Fe-2S] cluster → [2Fe-2S] iron-sulfur cluster + IscU scaffold protein  (cytosol)
   Genes: (WP_091686295.1 and WP_091686296.1) or (WP_091686295.1 and WP_091689150.1)

74. Molybdopterin adenylyltransferase, EC 2.7.7.75
   ATP + H+ + Molybdopterin → Adenylated molybdopterin + Diphosphate  (cytosol)
   Genes: WP_091688046.1

75. Bis-molybdenum cofactor synthase
   Molybdenum cofactor + Adenylated molybdopterin → AMP + Bis-molybdenum cofactor + Cu2+  (cytosol)
   Genes: WP_091688054.1

76. Bis-molybdopterin guanine dinucleotide synthase (single GDP)
   Bis-molybdenum cofactor + GTP + H+ → Bis-molybdopterin mono-guanine dinucleotide + Diphosphate  (cytosol)
   Genes: WP_091684715.1

77. Bis-molybdopterin guanine dinucleotide synthase
   Bis-molybdopterin mono-guanine dinucleotide + GTP + H+ → Bis-molybdopterin guanine dinucleotide + Diphosphate  (cytosol)
   Genes: WP_091684715.1

78. Molybdenum cofactor synthase
   2 H+ + Molybdate + Adenylated molybdopterin → AMP + Cu2+ + H2O + Molybdenum cofactor  (cytosol)
   Genes: WP_091688054.1

79. Erythrose 4-phosphate dehydrogenase, EC 1.2.1.72
   D-Erythrose 4-phosphate + H2O + Nicotinamide adenine dinucleotide ⇌ 4-Phospho-D-erythronate + 2 H+ + Nicotinamide adenine dinucleotide - reduced  (cytosol)

80. Erythronate 4-phosphate (4per) dehydrogenase, EC 1.1.1.290
   4-Phospho-D-erythronate + Nicotinamide adenine dinucleotide ⇌ H+ + Nicotinamide adenine dinucleotide - reduced + 2-Oxo-3-hydroxy-4-phosphobutanoate  (cytosol)

81. Glutathione oxidoreductase, EC 1.8.1.7
   Oxidized glutathione + H+ + Nicotinamide adenine dinucleotide phosphate - reduced ⇌ 2 Reduced glutathione + Nicotinamide adenine dinucleotide phosphate  (cytosol)

82. GTP cyclohydrolase I, EC 3.5.4.16
   GTP + H2O → 2-Amino-4-hydroxy-6-(erythro-1,2,3-trihydroxypropyl)dihydropteridine triphosphate + Formate + H+  (cytosol)
   Genes: WP_091687098.1

83. Dihydroneopterin triphosphate pyrophosphatase, EC 3.6.1.67
   2-Amino-4-hydroxy-6-(erythro-1,2,3-trihydroxypropyl)dihydropteridine triphosphate + H2O → Dihydroneopterin monophosphate + H+ + Diphosphate  (cytosol)
   Genes: WP_091687037.1 or WP_091687659.1

84. Dihydroneopterin monophosphate dephosphorylase, EC 3.6.1.-
   Dihydroneopterin monophosphate + H2O → Dihydroneopterin + Phosphate  (cytosol)
   Genes: WP_091687037.1 or WP_091687659.1 or WP_091687683.1

85. Dihydroneopterin aldolase reversible, EC 4.1.2.25
   Dihydroneopterin ⇌ 6-hydroxymethyl dihydropterin + Glycolaldehyde  (cytosol)
   Genes: WP_091687030.1

86. 6-hydroxymethyl-dihydropterin pyrophosphokinase, EC 2.7.6.3
   6-hydroxymethyl dihydropterin + ATP → 6-hydroxymethyl-dihydropterin pyrophosphate + AMP + H+  (cytosol)

87. GTP diphosphokinase, EC 2.7.6.5
   ATP + GTP → AMP + Guanosine 3'-diphosphate 5'-triphosphate + H+  (cytosol)
   Genes: WP_091684023.1 or WP_091687437.1

88. Guanosine 3'-diphosphate 5'-triphosphate 3'-diphosphatase, EC 3.1.7.2
   Guanosine 3'-diphosphate 5'-triphosphate + H2O → GTP + Diphosphate  (cytosol)

89. 3-methyl-2-oxobutanoate hydroxymethyltransferase, EC 2.1.2.11
   3-Methyl-2-oxobutanoate + H2O + 5,10-Methylenetetrahydrofolate → 2-Dehydropantoate + 5,6,7,8-Tetrahydrofolate  (cytosol)

90. 2-dehydropantoate 2-reductase, EC 1.1.1.169
   2-Dehydropantoate + H+ + Nicotinamide adenine dinucleotide phosphate - reduced → Nicotinamide adenine dinucleotide phosphate + (R)-Pantoate  (cytosol)
   Genes: WP_091684874.1 or WP_091686045.1 or WP_091686945.1

91. NAD diphosphatase, EC 3.6.1.9
   H2O + Nicotinamide adenine dinucleotide → AMP + 2 H+ + NMN  (cytosol)
   Genes: WP_091686322.1

92. Nicotinamide-nucleotide adenylyltransferase, EC 2.7.7.18
   ATP + H+ + NMN → Nicotinamide adenine dinucleotide + Diphosphate  (cytosol)
   Genes: WP_091683608.1

93. NAD kinase, EC 2.7.1.23
   ATP + Nicotinamide adenine dinucleotide → ADP + H+ + Nicotinamide adenine dinucleotide phosphate  (cytosol)
   Genes: WP_091685994.1

94. NAD synthase (nh3), EC 6.3.1.5
   ATP + Deamino-NAD+ + Ammonium → AMP + H+ + Nicotinamide adenine dinucleotide + Diphosphate  (cytosol)
   Genes: WP_091685317.1

95. Nicotinamidase, EC 3.5.1.19
   H2O + Nicotinamide → Nicotinate + Ammonium  (cytosol)
   Genes: WP_091685111.1

96. Naphthoate synthase, EC 4.1.3.36
   O-Succinylbenzoyl-CoA → Coenzyme A + 1,4-Dihydroxy-2-naphthoate  (cytosol)

97. Octanoate non-lipoylated apo domain ligase
   ATP + H+ + Octanoate (n-C8:0) → AMP + Octanoate (protein bound) + Diphosphate  (cytosol)
   Genes: WP_091686950.1

98. Phosphopantothenoylcysteine decarboxylase, EC 4.1.1.36
   N-((R)-4-Phosphopantothenoyl)-L-cysteine + H+ → CO2 + Pantetheine 4'-phosphate  (cytosol)

99. Pantetheine-phosphate adenylyltransferase, EC 2.7.7.3
   ATP + H+ + Pantetheine 4'-phosphate → Dephospho-CoA + Diphosphate  (cytosol)
   Genes: WP_091687562.1

100. Dephospho-CoA kinase, EC 2.7.1.24
   ATP + Dephospho-CoA → ADP + Coenzyme A + H+  (cytosol)
   Genes: WP_091687429.1

101. Riboflavin kinase, EC 2.7.1.26
   ATP + Riboflavin → ADP + FMN + H+  (cytosol)
   Genes: WP_091687465.1

102. FMN adenylyltransferase, EC 2.7.7.2
   ATP + FMN + H+ → Flavin adenine dinucleotide oxidized + Diphosphate  (cytosol)
   Genes: WP_091687465.1

103. FMN reductase, EC 1.5.1.42
   FMN + H+ + Nicotinamide adenine dinucleotide - reduced → Reduced FMN + Nicotinamide adenine dinucleotide  (cytosol)
   Genes: WP_091684311.1

104. Ribosylnicotinamide kinase, EC 2.7.1.22
   ATP + N Ribosylnicotinamide C11H15N2O5 → ADP + H+ + NMN  (cytosol)
   Genes: WP_091687101.1

Subsystem: Cofactor and Prosthetic Group Biosynthesis